Organism: Rhodothermus marinus DSM 4252. Proteins placed by automatic annotation (unreviewed entries).

Sub-pathway: CTP from cytidine
Step 1 of 3: uridine/cytidine kinase (EC 2.7.1.48). Genes: udk (Rmar_0382, D0ME62)
  cytidine + ATP = CMP + ADP + H(+) [RHEA:24674]
  uridine + ATP = UMP + ADP + H(+) [RHEA:16825]

Pathway: CTP biosynthesis via salvage pathway (pyrimidine metabolism) in Rhodothermus marinus DSM 4252.
